# Protein biosynthesis > ribosome biogenesis > large ribosomal subunit (LSU) > LSU proteome > component RPL39

Organism: Lupinus albus
Source: MapMan bin assignment (PLAZA 5.0)

Genes assigned to this bin (4):
- Lalb_Chr08g0244301
- Lalb_Chr11g0063581
- Lalb_Chr11g0072771
- Lalb_Chr23g0268351

Identifier: 17.1.2.1.42
Parent bin: Protein biosynthesis > ribosome biogenesis > large ribosomal subunit (LSU) > LSU proteome
